Organism: Zoysia japonica

Inferred computationally, by protein orthology, from the curated rice pathway; names of forms and residue numbers follow that pathway's proteins.

Steps in order:

1. chorismate mutase
Inputs: CRSM [plastid stroma]
Outputs: prephenate [cytosol]
Enzyme or catalyst: chorismate mutase [cytosol], chorismate mutase activity (EC 5.4.99.5)
Where:
  CRSM = chorismic acid
  prephenate = prephenic acid
  chorismate mutase = any of Homologues of chorismate mutase (LOC_OS02G08410.1), Zjn_sc00009.1.g10940.1.sm.mkhc
  Homologues of chorismate mutase (LOC_OS02G08410.1) = any of Zjn_sc00040.1.g00790.1.sm.mkhc, Zjn_sc00132.1.g00800.1.am.mkhc
Next: step 2

2. prephenate dehydratase
Inputs: prephenate
Outputs: phenylpyruvate + H2O + CO2
Takes place in: cytosol
Enzyme or catalyst: Homologues of prephenate dehydratase domain containing protein (LOC_OS09G39260.1), prephenate dehydratase activity (EC 4.2.1.51)
Where:
  phenylpyruvate = keto-phenylpyruvic acid
  Homologues of prephenate dehydratase domain containing protein (LOC_OS09G39260.1) = any of Zjn_sc00102.1.g01650.1.am.mk, Zjn_sc00053.1.g00380.1.am.mk, Zjn_sc00058.1.g03580.1.sm.mk, Zjn_sc00006.1.g04220.1.am.mk, Zjn_sc00219.1.g00110.1.sm.mk
Next: step 3

3. aromatic amino acid transferase
Inputs: phenylpyruvate + L-Glu
Outputs: L-Phe + 2OG
Takes place in: cytosol
Enzyme or catalyst: Zjn_sc00092.1.g00350.1.sm.mkhc, aromatic-amino-acid:2-oxoglutarate transaminase activity (EC 2.6.1.57)
Where:
  L-Glu = L-glutamate(1-)
  L-Phe = L-phenylalanine zwitterion
  2OG = 2-oxoglutarate(2-)
Leads on, in another pathway, to: Conversion of cytosolic phenylpyruvate into phenylacetaldehyde; Phenylalanine ammonia-lyase

Members (9): Zjn_sc00006.1.g04220.1.am.mk, Zjn_sc00009.1.g10940.1.sm.mkhc, Zjn_sc00040.1.g00790.1.sm.mkhc, Zjn_sc00053.1.g00380.1.am.mk, Zjn_sc00058.1.g03580.1.sm.mk, Zjn_sc00092.1.g00350.1.sm.mkhc, Zjn_sc00102.1.g01650.1.am.mk, Zjn_sc00132.1.g00800.1.am.mkhc, Zjn_sc00219.1.g00110.1.sm.mk

Pathway: Phenylalanine biosynthesis I
Plant Reactome R-ZJA-1119389; GO: obsolete L-phenylalanine biosynthetic process from chorismate via phenylpyruvate (GO:0033585)

Part of: Amino acid biosynthesis